Pathway: Fructose and mannose metabolism - Alteracholeplasma palmae
KEGG pathway apal00051
Organism: Alteracholeplasma palmae (Prokaryotes > Bacteria > Mycoplasmatota > Acholeplasma)
Derived from the reference map by orthology, which does not show that the pathway is active here.
Class: Metabolism > Carbohydrate metabolism

[Reactions]
  D-Fructose 6-phosphate <=> D-Mannose 6-phosphate. D-Mannose 6-phosphate <=> D-Fructose 6-phosphate (R00772, EC 5.3.1.8). Catalysed by mannose-6-phosphate isomerase: manA (BN85403740).
  D-Fructose 6-phosphate => D-Fructose 1,6-bisphosphate. ATP + D-Fructose 6-phosphate <=> ADP + D-Fructose 1,6-bisphosphate (R00756, EC 2.7.1.11). Catalysed by 6-phosphofructokinase 1: pfkA1 (BN85411800); ATP-dependent phosphofructokinase / diphosphate-dependent phosphofructokinase: pfkA2 (BN85411830).
  D-Fructose 6-phosphate <=> D-Fructose 1,6-bisphosphate. Diphosphate + D-Fructose 6-phosphate <=> Orthophosphate + D-Fructose 1,6-bisphosphate (R00764, EC 2.7.1.90). Catalysed by ATP-dependent phosphofructokinase / diphosphate-dependent phosphofructokinase: pfkA2.
  D-Fructose 1,6-bisphosphate <=> D-Glyceraldehyde 3-phosphate. D-Fructose 1,6-bisphosphate <=> Glycerone phosphate + D-Glyceraldehyde 3-phosphate (R01068, EC 4.1.2.13). Catalysed by fructose-bisphosphate aldolase, class II: fba (BN85414030).
  D-Glyceraldehyde 3-phosphate <=> Glycerone phosphate (R01015, EC 5.3.1.1). Catalysed by triosephosphate isomerase (TIM): tpiA (BN85402370).
  D-Fructose 1-phosphate <=> Glycerone phosphate + D-Glyceraldehyde (R02568, EC 4.1.2.13). Catalysed by fructose-bisphosphate aldolase, class II: fba.
  D-Fructose => D-Fructose 1-phosphate. Protein N(pi)-phospho-L-histidine + D-Fructose <=> Protein histidine + D-Fructose 1-phosphate (R03232, EC 2.7.1.202). Catalysed by fructose PTS system EIIA component: fruA (BN85406060); fructose PTS system EIIBC or EIIC component: fruA (BN85406080).
  alpha-D-Glucose <=> D-Fructose (R00878, EC 5.3.1.5). Catalysed by xylose isomerase: xylA (BN85406460).
  D-Allose 6-phosphate <=> D-Allulose 6-phosphate (R09030, EC 5.3.1.6). Catalysed by ribose 5-phosphate isomerase B: rpiB (BN85412430).
